# Longevity regulating pathway - multiple species - Anastrepha ludens (Mexican fruit fly)
KEGG pathway alud04213
Organism: Anastrepha ludens (Mexican fruit fly) (Eukaryotes > Animals > Insects > Diptera)
The steps and any description are KEGG's general ones. This genome's genes are matched to them by orthology.
Class: Organismal Systems > Aging

## Interactions and regulation (reference wiring, genes placed by orthology)
* Key: -> activation, -| inhibition, => induced expression, =| repressed expression, --- binding, -+- dissociation, ..> indirect effect, -/- lost interaction, ... state change.
* 128863247 [IGF1R] -> Ras85D
* Ras85D -> Pi3K92E/Pi3K21B
* Pi3K92E/Pi3K21B -> Phosphatidylinositol-3,4,5-trisphosphate
* Phosphatidylinositol-3,4,5-trisphosphate -> Akt
* Akt -> rut group (rut, Adcy2, Ac3, Adcy8, Ac13E)
* Akt -| foxo (phosphorylation)
* Akt -> Tor/raptor (phosphorylation)
* Akt -> AMPKalpha/alc (indirect effect)
* rut group -> 3',5'-Cyclic AMP
* 3',5'-Cyclic AMP -> Pka-C1
* Pka-C1 -| foxo (phosphorylation)
* foxo => Sod2; 128860801 [katE]; Atg5
* AMPKalpha/alc -| Tor/raptor
* Tor/raptor -> S6k (phosphorylation)
* chico -> Pi3K92E/Pi3K21B
* Ilp7 group (Ilp7, 128858690 [INS], 128861292 [INS], 128861295 [INS], 128861362 [INS], 128861491 [INS], 128861594 [INS], 128861656 [INS], 128862412 [INS]) -> 128863247 [IGF1R]
* 128863247 [IGF1R] -> chico; Pi3K92E/Pi3K21B
* foxo => Sod2 group (Sod2, Sod1, Sod3, 128856118 [SOD1]); Hsc70-1 group (Hsc70-1, Hsc70-4, l(2)efl, 128855377 [HSPA1_6_8], 128855378 [HSPA1_6_8], 128855840 [HSPA1_6_8], 128864330 [HSPA1_6_8], 128864331 [HSPA1_6_8], 128865421 [HSPA1_6_8])
* Tor/raptor -| Thor
* Thor => Sod2 group; Hsc70-1 group
* Sirt1 -> foxo
* HDAC1 -| Sirt1 (indirect effect)
* chico -> Pi3K92E
* Pi3K92E -> Phosphatidylinositol-3,4,5-trisphosphate
* S6k -| fkh
* fkh => Sod2; 128860801 [katE]
* Ras85D -> 128859997 [adenylate cyclase]/128868807 [adenylate cyclase]/128868808 [adenylate cyclase]
* 128859997 [adenylate cyclase]/128868807 [adenylate cyclase]/128868808 [adenylate cyclase] -> 3',5'-Cyclic AMP

## Genes
* 128858690: insulin-like [K04526]
* 128861292: probable insulin-like peptide 1 [K04526]
* 128861295: uncharacterized protein LOC128861295 [K04526]
* 128861362: probable insulin-like peptide 1 [K04526]
* 128861491: probable insulin-like peptide 3 [K04526]
* 128861594: probable insulin-like peptide 3 [K04526]
* 128861656: probable insulin-like peptide 3 [K04526]
* 128862412: probable insulin-like peptide 1 [K04526]
* 128863247: insulin-like receptor [K05087; EC 2.7.10.1]
* chico (128863107): insulin receptor substrate 1 [K16172]
* Ras85D (128864766): ras-like protein 1 [K07827]
* Pi3K92E (128856121): phosphatidylinositol 4,5-bisphosphate 3-kinase catalytic subunit delta isoform [K00922; EC 2.7.1.153]
* Pi3K21B (128863125): phosphatidylinositol 3-kinase regulatory subunit gamma [K02649]
* Akt (128869197): RAC serine/threonine-protein kinase [K04456; EC 2.7.11.1]
* rut (128857866): Ca(2+)/calmodulin-responsive adenylate cyclase isoform X1 [K08041; EC 4.6.1.1]
* Adcy2 (128861231): adenylate cyclase type 2 isoform X1 [K08042; EC 4.6.1.1]
* Ac3 (128863052): adenylate cyclase type 3 [K08043; EC 4.6.1.1]
* Adcy8 (128861701): adenylyl cyclase 78C isoform X1 [K08048; EC 4.6.1.1]
* Ac13E (128856978): adenylate cyclase type 9 [K08049; EC 4.6.1.1]
* Pka-C1 (128865245): cAMP-dependent protein kinase catalytic subunit 1 [K04345; EC 2.7.11.11]
* foxo (128854777): forkhead box protein O [K09408]
* Sod2 (128865961): superoxide dismutase [Mn], mitochondrial [K04564; EC 1.15.1.1]
* 128860801: catalase-like [K03781; EC 1.11.1.6]
* Atg5 (128858600): autophagy protein 5 [K08339]
* AMPKalpha (128859253): 5'-AMP-activated protein kinase catalytic subunit alpha-2 [K07198; EC 2.7.11.31]
* alc (128865750): 5'-AMP-activated protein kinase subunit beta-1 [K07199]
* Tor (128865209): serine/threonine-protein kinase Tor [K07203; EC 2.7.11.1]
* raptor (128858249): regulatory-associated protein of mTOR [K07204]
* S6k (128861607): ribosomal protein S6 kinase beta-2 [K04688; EC 2.7.11.1]
* Sirt1 (128865109): NAD-dependent histone deacetylase sirtuin-1 [K11411; EC 2.3.1.286]
* Ilp7 (128857988): probable insulin-like peptide 7 [K19805]
* 128856118: superoxide dismutase [Cu-Zn] [K04565; EC 1.15.1.1]
* Sod1 (128861021): superoxide dismutase [Cu-Zn] [K04565; EC 1.15.1.1]
* Sod3 (128866626): extracellular superoxide dismutase [Cu-Zn] isoform X1 [K04565; EC 1.15.1.1]
* Thor (128863473): eukaryotic translation initiation factor 4E-binding protein [K18644]
* 128855377: heat shock protein 68-like [K03283]
* 128855378: heat shock protein 68 [K03283]
* 128855840: heat shock 70 kDa protein cognate 2 [K03283]
* Hsc70-1 (128860213): heat shock 70 kDa protein cognate 1 [K03283]
* Hsc70-4 (128862315): heat shock 70 kDa protein cognate 4 [K03283]
* 128864330: heat shock protein 70 [K03283]
* 128864331: heat shock protein 70 [K03283]
* 128865421: heat shock protein 70-like [K03283]
* l(2)efl (128868249): protein lethal(2)essential for life [K09542]
* HDAC1 (128861376): histone deacetylase HDAC1 [K06067; EC 3.5.1.98]
* fkh (128855261): LOW QUALITY PROTEIN: protein fork head [K08035]
* 128859997: adenylyl cyclase X E-like [K01768; EC 4.6.1.1]
* 128868807: adenylyl cyclase X E-like [K01768; EC 4.6.1.1]
* 128868808: adenylyl cyclase X E-like [K01768; EC 4.6.1.1]
